Histidine biosynthesis in Caldicellulosiruptor saccharolyticus DSM 8903

Genome GCF_000016545.1 (Clostridia); 10 of 11 orthologous groups present.

- PrsA, Phosphoribosylpyrophosphate synthetase (COG0462; EC 2.7.6.1): CSAC_RS06070 (WP_011916743.1, 325 aa)
- HisG, ATP phosphoribosyltransferase (COG0040; EC 2.4.2.17): CSAC_RS10230 (WP_011917546.1, 209 aa)
- HisI2, Phosphoribosyl-ATP pyrophosphohydrolase (COG0140; EC 3.6.1.31): CSAC_RS10195 (WP_011917539.1, 205 aa)
- HisI1, Phosphoribosyl-AMP cyclohydrolase (COG0139; EC 3.5.4.19): CSAC_RS10195 (WP_011917539.1, 205 aa)
- HisA, Phosphoribosylformimino-5-aminoimidazole carboxamide ribonucleotide (ProFAR) isomerase (COG0106; EC 5.3.1.16): CSAC_RS10205 (WP_011917541.1, 237 aa)
- HisF, Imidazole glycerol-phosphate, synthase subunit (COG0107; EC 4.3.2.10): CSAC_RS10200 (WP_011917540.1, 250 aa)
- HisH, Imidazole glycerol-phosphate synthase, glutamine amidotransferase subunit (COG0118; EC 4.3.2.10): CSAC_RS10210 (WP_011917542.1, 201 aa)
- HisB2, Imidazole glycerol-phosphate dehydratase (COG0131; EC 4.2.1.19): CSAC_RS10215 (WP_011917543.1, 194 aa)
- HIS2, Histidinol phosphatase, PHP family (COG1387; EC 3.1.3.15): CSAC_RS05995 (WP_011916727.1, 239 aa), CSAC_RS11385 (WP_011917755.1, 266 aa)
- HisD, Histidinol dehydrogenase (COG0141; EC 1.1.1.23): CSAC_RS10225 (WP_041722856.1, 431 aa)
Not found in this genome: HisB1/GmhB (COG0241)
